Alanine, aspartate and glutamate metabolism - Lysobacter capsici
KEGG pathway lcp00250
Organism: Lysobacter capsici (Prokaryotes > Bacteria > other Gammaproteobacteria > Lysobacter)
Projected from a reference pathway through KEGG orthologs, so not all of it need apply to this organism.
Class: Metabolism > Amino acid metabolism

[Reactions]
L-Glutamate <=> Ammonia + 2-Oxoglutarate. L-Glutamate + NAD+ + H2O <=> 2-Oxoglutarate + Ammonia + NADH + H+ (R00243, EC 1.4.1.2). Catalysed by glutamate dehydrogenase: LC55x_2818.
L-Glutamate <=> Ammonia + 2-Oxoglutarate. L-Glutamate + NADP+ + H2O <=> 2-Oxoglutarate + Ammonia + NADPH + H+ (R00248, EC 1.4.1.13). Catalysed by glutamate synthase (NADPH) large chain: LC55x_5235; glutamate synthase (NADPH) small chain: gltD (LC55x_5236).
L-Glutamine + 2-Oxoglutarate => L-Glutamate. 2 L-Glutamate + NADP+ <=> L-Glutamine + 2-Oxoglutarate + NADPH + H+ (R00114, EC 1.4.1.13). Catalysed by glutamate synthase (NADPH) large chain: LC55x_5235; glutamate synthase (NADPH) small chain: gltD.
L-Glutamate => L-Glutamine. ATP + L-Glutamate + Ammonia <=> ADP + Orthophosphate + L-Glutamine (R00253, EC 6.3.1.2). Catalysed by glutamine synthetase: glnA (LC55x_0205).
L-Glutamine => Ammonia + L-Glutamate. L-Glutamine + H2O <=> L-Glutamate + Ammonia (R00256, EC 6.3.5.5). Catalysed by carbamoyl-phosphate synthase large subunit: carB (LC55x_2482); carbamoyl-phosphate synthase small subunit: carA (LC55x_2479).
L-Glutamine => Carbamoyl phosphate. 2 ATP + L-Glutamine + HCO3- + H2O <=> 2 ADP + Orthophosphate + L-Glutamate + Carbamoyl phosphate (R00575, EC 6.3.5.5). Catalysed by carbamoyl-phosphate synthase large subunit: carB; carbamoyl-phosphate synthase small subunit: carA.
2-Oxoglutaramate => 2-Oxoglutarate. 2-Oxoglutaramate + H2O <=> 2-Oxoglutarate + Ammonia (R00269, EC 3.5.1.3). Catalysed by omega-amidase: LC55x_2957.
L-Glutamine => D-Glucosamine 6-phosphate. L-Glutamine + D-Fructose 6-phosphate <=> L-Glutamate + D-Glucosamine 6-phosphate (R00768, EC 2.6.1.16). Catalysed by glutamine---fructose-6-phosphate transaminase (isomerizing): glmS (LC55x_0799), LC55x_0149.
L-Glutamine => 5-Phosphoribosylamine. 5-Phosphoribosylamine + Diphosphate + L-Glutamate <=> L-Glutamine + 5-Phospho-alpha-D-ribose 1-diphosphate + H2O (R01072, EC 2.4.2.14). Catalysed by amidophosphoribosyltransferase: purF (LC55x_3846).
(S)-1-Pyrroline-5-carboxylate <=> L-Glutamate. (S)-1-Pyrroline-5-carboxylate + NAD+ + 2 H2O <=> L-Glutamate + NADH + H+ (R00707, EC 1.2.1.88). Catalysed by RHH-type transcriptional regulator, proline utilization regulon repressor / proline dehydrogenase / delta 1-pyrroline-5-carboxylate dehydrogenase: LC55x_0479.
(S)-1-Pyrroline-5-carboxylate <=> L-Glutamate. (S)-1-Pyrroline-5-carboxylate + NADP+ + 2 H2O <=> L-Glutamate + NADPH + H+ (R00708, EC 1.2.1.88). Catalysed by RHH-type transcriptional regulator, proline utilization regulon repressor / proline dehydrogenase / delta 1-pyrroline-5-carboxylate dehydrogenase: LC55x_0479.
L-Alanine <=> Pyruvate. L-Alanine + 2-Oxoglutarate <=> Pyruvate + L-Glutamate (R00258, EC 2.6.1.2). Catalysed by alanine-synthesizing transaminase: LC55x_0590.
Pyruvate => L-Alanine. L-Alanine + NAD+ + H2O <=> Pyruvate + Ammonia + NADH + H+ (R00396, EC 1.4.1.1). Catalysed by alanine dehydrogenase: ald (LC55x_2531).
2-Oxosuccinamate => Oxaloacetate. 2-Oxosuccinamate + H2O <=> Oxaloacetate + Ammonia (R00348, EC 3.5.1.3). Catalysed by omega-amidase: LC55x_2957.
L-Aspartate <=> Oxaloacetate. L-Aspartate + 2-Oxoglutarate <=> Oxaloacetate + L-Glutamate (R00355, EC 2.6.1.1). Catalysed by aspartate aminotransferase: LC55x_3908.
L-Asparagine => L-Aspartate. L-Asparagine + H2O <=> L-Aspartate + Ammonia (R00485, EC 3.5.1.1). Catalysed by L-asparaginase: LC55x_3999; L-asparaginase / beta-aspartyl-peptidase: LC55x_0283.
L-Aspartate <=> D-Aspartate (R00491, EC 5.1.1.13). Catalysed by aspartate racemase: LC55x_1162.
L-Aspartate <=> L-Asparagine. ATP + L-Aspartate + L-Glutamine + H2O <=> AMP + Diphosphate + L-Asparagine + L-Glutamate (R00578, EC 6.3.5.4). Catalysed by asparagine synthase (glutamine-hydrolysing): asnB (LC55x_1885).
L-Aspartate => N6-(1,2-Dicarboxyethyl)-AMP. GTP + IMP + L-Aspartate <=> GDP + Orthophosphate + N6-(1,2-Dicarboxyethyl)-AMP (R01135, EC 6.3.4.4). Catalysed by adenylosuccinate synthase: purA (LC55x_3663).
N6-(1,2-Dicarboxyethyl)-AMP => Fumarate. N6-(1,2-Dicarboxyethyl)-AMP <=> Fumarate + AMP (R01083, EC 4.3.2.2). Catalysed by adenylosuccinate lyase: purB (LC55x_2862), LC55x_0470, purB (LC55x_0471).
L-Aspartate => N-Carbamoyl-L-aspartate. Carbamoyl phosphate + L-Aspartate <=> Orthophosphate + N-Carbamoyl-L-aspartate (R01397, EC 2.1.3.2). Catalysed by aspartate carbamoyltransferase catalytic subunit: pyrB (LC55x_1306).
L-Aspartate => N-(L-Arginino)succinate. ATP + L-Citrulline + L-Aspartate <=> AMP + Diphosphate + N-(L-Arginino)succinate (R01954, EC 6.3.4.5). Catalysed by argininosuccinate synthase: argG (LC55x_3308).
N-(L-Arginino)succinate => Fumarate. N-(L-Arginino)succinate <=> Fumarate + L-Arginine (R01086, EC 4.3.2.1). Catalysed by argininosuccinate lyase: argH (LC55x_3302).

[Compounds on the reference map, across all species]
Ammonia; Pyruvate; L-Glutamate; 2-Oxoglutarate; Oxaloacetate; L-Alanine; Succinate; L-Aspartate; L-Glutamine; Fumarate; L-Asparagine; Citrate; Carbamoyl phosphate; Succinate semialdehyde; 4-Aminobutanoate; D-Glucosamine 6-phosphate; D-Aspartate; N-Carbamoyl-L-aspartate; 2-Oxoglutaramate; N-Acetyl-L-aspartate; 2-Oxosuccinamate; 5-Phosphoribosylamine; N-(L-Arginino)succinate; N6-(1,2-Dicarboxyethyl)-AMP; (S)-1-Pyrroline-5-carboxylate; N-Acetylaspartylglutamate; beta-Citryl-L-glutamate; N-Acetylaspartylglutamylglutamate

[Related pathways]
Glycolysis / Gluconeogenesis; Citrate cycle (TCA cycle); Arginine biosynthesis; Purine metabolism; Pyrimidine metabolism; Glycine, serine and threonine metabolism; Monobactam biosynthesis; Lysine biosynthesis; Arginine and proline metabolism; Histidine metabolism; beta-Alanine metabolism; Cyanoamino acid metabolism; D-Amino acid metabolism; Glutathione metabolism; Amino sugar and nucleotide sugar metabolism; Pyruvate metabolism; Glyoxylate and dicarboxylate metabolism; Butanoate metabolism; C5-Branched dibasic acid metabolism; Nicotinate and nicotinamide metabolism; Pantothenate and CoA biosynthesis; Porphyrin metabolism; Nitrogen metabolism
